Frankia_sp._Ccl3_SEED_model (yw595/SEED): Aromatic amino acid degradation
Organism: Frankia sp.
5 reactions and 3 genes.

1. L-Tyrosine carboxy-lyase (rxn00529), EC 4.1.1.25
   H+ + L-Tyrosine → CO2 + Tyramine  (cytosol)
   Genes: peg.2830

2. L-Phenylalanine carboxy-lyase (rxn00497), EC 4.1.1.28
   L-Phenylalanine + H+ → CO2 + Phenethylamine  (cytosol)
   Genes: peg.2830

3. L-Tryptophan decarboxy-lyase (rxn00484), EC 4.1.1.28
   L-Tryptophan + H+ → CO2 + Tryptamine  (cytosol)
   Genes: peg.2830

4. Phenylpyruvate:oxygen oxidoreductase (hydroxylating,decarboxylating) (rxn00999), EC 1.13.11.27
   O2 + Phenylpyruvate → CO2 + 2-Hydroxyphenylacetate  (cytosol)
   Genes: peg.2426

5. 5-Carboxymethyl-2-hydroxymuconate (rxn03040), EC 5.3.3.10
   5-Carboxymethyl-2-hydroxymuconate ⇌ 5-Carboxy-2-oxohept-3-enedioate  (cytosol)
   Genes: peg.3583

Genes: peg.2830, peg.2426, peg.3583